Pathway: Cyanoamino acid metabolism - Sphingomonas taxi
KEGG pathway stax00460
Organism: Sphingomonas taxi (Prokaryotes > Bacteria > Alphaproteobacteria > Sphingomonas)
The steps and any description are KEGG's general ones. This genome's genes are matched to them by orthology.
Class: Metabolism > Metabolism of other amino acids

[Reactions]
- L-Asparagine => L-Aspartate. L-Asparagine + H2O <=> L-Aspartate + Ammonia (R00485, EC 3.5.1.1). Catalysed by L-asparaginase / beta-aspartyl-peptidase: MC45_15510.
- 3-Cyano-L-alanine => gamma-Glutamyl-beta-cyanoalanine. 3-Cyano-L-alanine + L-Glutamate <=> gamma-Glutamyl-beta-cyanoalanine + H2O (R03970, EC 2.3.2.2). Catalysed by gamma-glutamyltranspeptidase / glutathione hydrolase: MC45_07680.
- 3-Aminopropiononitrile => gamma-Glutamyl-beta-aminopropiononitrile. 3-Aminopropiononitrile + L-Glutamate <=> gamma-Glutamyl-beta-aminopropiononitrile + H2O (R03971, EC 2.3.2.2). Catalysed by gamma-glutamyltranspeptidase / glutathione hydrolase: MC45_07680.
- Dhurrin => (S)-4-Hydroxymandelonitrile. Dhurrin + H2O <=> (S)-4-Hydroxymandelonitrile + beta-D-Glucose (R10035, EC 3.2.1.21). Catalysed by beta-glucosidase: MC45_00365, MC45_04535, MC45_06130, MC45_07190, MC45_07330, MC45_07335, MC45_08880, MC45_09810, MC45_12660, MC45_16035, MC45_16065, MC45_16815; beta-glucosidase: MC45_07325.
- Glycine <=> L-Serine. 5,10-Methylenetetrahydrofolate + Glycine + H2O <=> Tetrahydrofolate + L-Serine (R00945, EC 2.1.2.1). Catalysed by glycine hydroxymethyltransferase: glyA (MC45_12805).
- Prunasin => Mandelonitrile. Prunasin + H2O <=> Mandelonitrile + D-Glucose (R02558, EC 3.2.1.21). Catalysed by beta-glucosidase: MC45_00365, MC45_04535, MC45_06130, MC45_07190, MC45_07330, MC45_07335, MC45_08880, MC45_09810, MC45_12660, MC45_16035, MC45_16065, MC45_16815; beta-glucosidase: MC45_07325.
- Amygdalin => Prunasin. Prunasin + D-Glucose <=> Amygdalin + H2O (R02985, EC 3.2.1.21). Catalysed by beta-glucosidase: MC45_00365, MC45_04535, MC45_06130, MC45_07190, MC45_07330, MC45_07335, MC45_08880, MC45_09810, MC45_12660, MC45_16035, MC45_16065, MC45_16815; beta-glucosidase: MC45_07325.
- Lotaustralin => (2R)-2-Hydroxy-2-methylbutanenitrile. Lotaustralin + H2O <=> (2R)-2-Hydroxy-2-methylbutanenitrile + beta-D-Glucose (R10039, EC 3.2.1.21). Catalysed by beta-glucosidase: MC45_00365, MC45_04535, MC45_06130, MC45_07190, MC45_07330, MC45_07335, MC45_08880, MC45_09810, MC45_12660, MC45_16035, MC45_16065, MC45_16815; beta-glucosidase: MC45_07325.
- Linamarin => Acetone cyanohydrin. Linamarin + H2O <=> Acetone cyanohydrin + beta-D-Glucose (R10040, EC 3.2.1.21). Catalysed by beta-glucosidase: MC45_00365, MC45_04535, MC45_06130, MC45_07190, MC45_07330, MC45_07335, MC45_08880, MC45_09810, MC45_12660, MC45_16035, MC45_16065, MC45_16815; beta-glucosidase: MC45_07325.

[Compounds on the reference map, across all species]
Ammonia; Glycine; L-Aspartate; L-Serine; L-Phenylalanine; L-Tyrosine; L-Cysteine; L-Asparagine; L-Valine; Glutamate; L-Isoleucine; Formamide; Mandelonitrile; Prunasin; Hydrogen cyanide; Alanine; Linamarin; 3-Cyano-L-alanine; Acetone cyanohydrin; N-Hydroxy-L-tyrosine; (E)-2-Methylpropanal oxime; (S)-4-Hydroxymandelonitrile; (E)-4-Hydroxyphenylacetaldoxime; Dhurrin; 3-Aminopropiononitrile; gamma-Glutamyl-beta-cyanoalanine; alpha-Aminopropiononitrile; gamma-Amino-gamma-cyanobutanoate; gamma-Glutamyl-beta-aminopropiononitrile; Amygdalin; Lotaustralin; N,N-Dihydroxy-L-tyrosine; Phenylacetonitrile; (Z)-Phenylacetaldehyde oxime; (2R)-2-Hydroxy-2-methylbutanenitrile; (E)-2-Methylbutanal oxime; N-Hydroxy-L-phenylalanine; (E)-Phenylacetaldoxime; N,N-Dihydroxy-L-phenylalanine; N-Hydroxy-L-isoleucine; N,N-Dihydroxy-L-isoleucine; (Z)-2-Methylbutanal oxime; N-Hydroxy-L-valine; N,N-Dihydroxy-L-valine; (Z)-2-Methylpropanal oxime

[Related pathways]
- Alanine, aspartate and glutamate metabolism; Glycine, serine and threonine metabolism; Cysteine and methionine metabolism; Valine, leucine and isoleucine biosynthesis; Tyrosine metabolism; Phenylalanine metabolism; beta-Alanine metabolism; Selenocompound metabolism; D-Amino acid metabolism; Glutathione metabolism; Nitrogen metabolism
